L-histidine biosynthesis in Leptospira meyeri

Class: Amino-acid biosynthesis. Proteins placed by automatic annotation (unreviewed entries).

Sub-pathway: L-histidine from 5-phospho-alpha-D-ribose 1-diphosphate
Step 1 of 9: ATP phosphoribosyltransferase (EC 2.4.2.17). Genes: hisG (CLV96_3831, A0A4R8MQ14)
  1-(5-phospho-beta-D-ribosyl)-ATP + diphosphate = 5-phospho-alpha-D-ribose 1-diphosphate + ATP [RHEA:18473]
Step 2 of 9: phosphoribosyl-ATP diphosphatase (EC 3.6.1.31). Genes: hisE (CLV96_1302, A0A4V3HIK8)
  1-(5-phospho-beta-D-ribosyl)-ATP + H2O = 1-(5-phospho-beta-D-ribosyl)-5'-AMP + diphosphate + H(+) [RHEA:22828]
Step 3 of 9: phosphoribosyl-AMP cyclohydrolase (EC 3.5.4.19). Genes: CLV96_2430 (A0A4R8MZR0)
  1-(5-phospho-beta-D-ribosyl)-5'-AMP + H2O = 1-(5-phospho-beta-D-ribosyl)-5-[(5-phospho-beta-D-ribosylamino)methylideneamino]imidazole-4-carboxamide [RHEA:20049]
Step 4 of 9: 1-(5-phosphoribosyl)-5-[(5-phosphoribosylamino)methylideneamino]imidazole-4-carboxamide isomerase (EC 5.3.1.16). Genes: hisA (CLV96_1367, A0A4R8MSY7)
  1-(5-phospho-beta-D-ribosyl)-5-[(5-phospho-beta-D-ribosylamino)methylideneamino]imidazole-4-carboxamide = 5-[(5-phospho-1-deoxy-D-ribulos-1-ylimino)methylamino]-1-(5-phospho-beta-D-ribosyl)imidazole-4-carboxamide [RHEA:15469]
Step 5 of 9: imidazole glycerol-phosphate synthase (EC 4.3.2.10). Genes: hisF (CLV96_0479, A0A4R8MX59)
  5-[(5-phospho-1-deoxy-D-ribulos-1-ylimino)methylamino]-1-(5-phospho-beta-D-ribosyl)imidazole-4-carboxamide + L-glutamine = D-erythro-1-(imidazol-4-yl)glycerol 3-phosphate + 5-amino-1-(5-phospho-beta-D-ribosyl)imidazole-4-carboxamide + L-glutamate + H(+) [RHEA:24793]
Step 5 of 9: imidazole glycerol-phosphate synthase (EC 4.3.2.10); glutaminase (EC 3.5.1.2). Genes: hisH (CLV96_1368, A0A4R8MT22)
  5-[(5-phospho-1-deoxy-D-ribulos-1-ylimino)methylamino]-1-(5-phospho-beta-D-ribosyl)imidazole-4-carboxamide + L-glutamine = D-erythro-1-(imidazol-4-yl)glycerol 3-phosphate + 5-amino-1-(5-phospho-beta-D-ribosyl)imidazole-4-carboxamide + L-glutamate + H(+) [RHEA:24793]
  L-glutamine + H2O = L-glutamate + NH4(+) [RHEA:15889]
Step 6 of 9: imidazoleglycerol-phosphate dehydratase (EC 4.2.1.19). Genes: hisB (CLV96_1369, A0A4R8MZA8)
  D-erythro-1-(imidazol-4-yl)glycerol 3-phosphate = 3-(imidazol-4-yl)-2-oxopropyl phosphate + H2O [RHEA:11040]
Step 7 of 9: histidinol-phosphate transaminase (EC 2.6.1.9). Genes: hisC (CLV96_0361, A0A4R8MPX4)
  L-histidinol phosphate + 2-oxoglutarate = 3-(imidazol-4-yl)-2-oxopropyl phosphate + L-glutamate [RHEA:23744]
Step 9 of 9: histidinol dehydrogenase (EC 1.1.1.23). Genes: hisD (CLV96_0382, A0A4R8MQ83)
  L-histidinol + 2 NAD(+) + H2O = L-histidine + 2 NADH + 3 H(+) [RHEA:20641]
